Organism: Homo sapiens
Modification: phosphorylation
Evidence: text mining, prediction, high-throughput screens or automatic expansion of pathway diagrams; not curated as such by hand; the effect may be indirect

Proteins and sites reported downstream:
- EGFR: Tyr869 [REACH; PMID 27462789]; Tyr1110 [REACH; PMID 27462789]
- SRC: Tyr419 [RLIMS-P; PMID 27462789]
- STAT3: Tyr705 [RLIMS-P; PMID 27462789]

Upstream protein: IL25
Protein name: Interleukin-25